DUMP biosynthesis in Flavobacterium degerlachei

Class: Pyrimidine metabolism. Proteins placed by automatic annotation (unreviewed entries).

Sub-pathway: dUMP from dCTP (dUTP route)
Step 2 of 2: dUTP diphosphatase (EC 3.6.1.23). Genes: dut (SAMN05444338_101312, A0A1H2R2I1)
  dUTP + H2O = dUMP + diphosphate + H(+) [RHEA:10248]
